One subsystem of Bipolaris sorokiniana CarveFungi after stoichiometry correction (JorgeAEP/JorgeEspejel_MasterThesis), a genome-scale metabolic model of Bipolaris sorokiniana: 50 reactions and 19 genes.
The model file names no subsystems; reactions are grouped by the subsystem or pathway that their identifiers have in BiGG, VMH, KEGG or MetaCyc, so a group may be only a fragment of its pathway.

1. UMP:diphosphate phospho-D-ribosyltransferase (2.4.2.9)
   5-O-phosphonato-alpha-D-ribofuranosyl diphosphate(5-) + uracil -> diphosphate(3-) + UMP(2-)  (cytosol)
   Genes: XP_007697289.1 or XP_007699137.1
   KEGG R00966

2. Orotidine-5'-phosphate:diphosphate phospho-D-ribosyl-transferase (2.4.2.10)
   orotate + 5-O-phosphonato-alpha-D-ribofuranosyl diphosphate(5-) <-> orotidine 5'-phosphate(3-) + diphosphate(3-)  (cytosol)
   Genes: XP_007697682.1
   KEGG R01870

3. orotidine-5'-phosphate carboxy-lyase (UMP-forming) (4.1.1.23)
   H+ + orotidine 5'-phosphate(3-) -> carbon dioxide + UMP(2-)  (cytosol)
   Genes: XP_007697682.1
   KEGG R00965

4. dUTP:uridine 5'-phosphotransferase (2.7.1.48)
   dUTP(4-) + uridine <-> dUDP(3-) + H+ + UMP(2-)  (cytosol)
   Genes: XP_007694713.1
   KEGG R02332

5. ATP:dUDP phosphotransferase (2.7.4.6)
   ATP(4-) + dUDP(3-) <-> ADP(3-) + dUTP(4-)  (cytosol)
   Genes: XP_007696433.1
   KEGG R02331

6. ATP:UDP phosphotransferase (2.7.4.6)
   ATP(4-) + UDP(3-) <-> ADP(3-) + UTP(4-)  (cytosol)
   Genes: XP_007696433.1
   KEGG R00156

7. ATP:CDP phosphotransferase (2.7.4.6)
   ATP(4-) + CDP(3-) <-> ADP(3-) + CTP(4-)  (cytosol)
   Genes: XP_007696433.1
   KEGG R00570

8. ATP:dTDP phosphotransferase (2.7.4.6)
   ATP(4-) + dTDP(3-) <-> ADP(3-) + dTTP(4-)  (cytosol)
   Genes: XP_007696433.1
   KEGG R02093

9. ATP:dCDP phosphotransferase (2.7.4.6)
   ATP(4-) + dCDP(3-) <-> ADP(3-) + dCTP(4-)  (cytosol)
   Genes: XP_007696433.1
   KEGG R02326

10. ATP:dTMP phosphotransferase (2.7.4.9|2.7.4.12)_1_1_1_1_1_1_1_1_1_1_0_0_0_0_0
   ATP(4-) + dTMP(2-) <-> ADP(3-) + dTDP(3-)  (cytosol)
   KEGG R02094

11. dTDP phosphohydrolase (3.6.1.5)
   dTDP(3-) + water -> dTMP(2-) + H+ + hydrogenphosphate  (cytosol)
   Genes: XP_007695051.1
   KEGG R02092

12. dCTP:uridine 5'-phosphotransferase (2.7.1.48)
   dCTP(4-) + uridine -> dCDP(3-) + H+ + UMP(2-)  (cytosol)
   Genes: XP_007694713.1
   KEGG R02327

13. dCTP:cytidine 5'-phosphotransferase (2.7.1.48)
   cytidine + dCTP(4-) -> CMP(2-) + dCDP(3-) + H+  (cytosol)
   Genes: XP_007694713.1
   KEGG R02371

14. cytidine-5'-monophosphate phosphohydrolase (3.1.3.5|3.1.3.91)
   CMP(2-) + water -> cytidine + hydrogenphosphate  (cytosol)
   Genes: XP_007695691.1
   KEGG R00511

15. ATP:cytidine 5'-phosphotransferase (2.7.1.48)
   ATP(4-) + cytidine -> ADP(3-) + CMP(2-) + H+  (cytosol)
   Genes: XP_007694713.1
   KEGG R00513

16. GTP:cytidine 5'-phosphotransferase (2.7.1.48)
   cytidine + GTP(4-) -> CMP(2-) + GDP(3-) + H+  (cytosol)
   Genes: XP_007694713.1
   KEGG R00517

17. dATP:cytidine 5'-phosphotransferase (2.7.1.48)
   cytidine + dATP(4-) -> CMP(2-) + dADP(3-) + H+  (cytosol)
   Genes: XP_007694713.1
   KEGG R01548

18. ITP:cytidine 5'-phosphotransferase (2.7.1.48)
   cytidine + ITP(4-) -> CMP(2-) + H+ + IDP(3-)  (cytosol)
   Genes: XP_007694713.1
   KEGG R00962

19. UTP:cytidine 5'-phosphotransferase (2.7.1.48)
   cytidine + UTP(4-) -> CMP(2-) + H+ + UDP(3-)  (cytosol)
   Genes: XP_007694713.1
   KEGG R00516

20. 2'-Deoxyuridine 5'-diphosphate:oxidized-thioredoxin 2'-oxidoreductase (1.17.4.1)
   reduced thioredoxin + UDP(3-) -> dUDP(3-) + water + oxidized thioredoxin  (cytosol)
   Genes: XP_007695503.1
   KEGG R02018

21. NADPH:oxidized-thioredoxin oxidoreductase (1.8.1.9)
   NADPH(4-) + oxidized thioredoxin + H+ -> NADP(3-) + reduced thioredoxin  (cytosol)
   Genes: XP_007696478.1
   KEGG R02016

22. 2'-Deoxycytidine diphosphate:oxidized-thioredoxin 2'-oxidoreductase (1.17.4.1)
   CDP(3-) + reduced thioredoxin -> dCDP(3-) + water + oxidized thioredoxin  (cytosol)
   Genes: XP_007695503.1
   KEGG R02024

23. UDP phosphohydrolase (3.6.1.5|3.6.1.6)
   water + UDP(3-) -> H+ + hydrogenphosphate + UMP(2-)  (cytosol)
   Genes: XP_007695051.1
   KEGG R00155

24. dUTP:cytidine 5'-phosphotransferase (2.7.1.48)
   cytidine + dUTP(4-) -> CMP(2-) + dUDP(3-) + H+  (cytosol)
   Genes: XP_007694713.1
   KEGG R02372

25. dGTP:cytidine 5'-phosphotransferase (2.7.1.48)
   cytidine + dGTP(4-) -> CMP(2-) + dGDP(3-) + H+  (cytosol)
   Genes: XP_007694713.1
   KEGG R02091

26. dTTP:cytidine 5'-phosphotransferase (2.7.1.48)
   cytidine + dTTP(4-) -> CMP(2-) + dTDP(3-) + H+  (cytosol)
   Genes: XP_007694713.1
   KEGG R02096

27. Cytidine aminohydrolase (3.5.4.5)
   cytidine + water + H+ -> ammonium + uridine  (cytosol)
   Genes: XP_007701170.1
   KEGG R01878

28. dGTP:uridine 5'-phosphotransferase (2.7.1.48)
   dGTP(4-) + uridine -> dGDP(3-) + H+ + UMP(2-)  (cytosol)
   Genes: XP_007694713.1
   KEGG R01880

29. UTP:uridine 5'-phosphotransferase (2.7.1.48)
   uridine + UTP(4-) -> H+ + UDP(3-) + UMP(2-)  (cytosol)
   Genes: XP_007694713.1
   KEGG R00967

30. dTTP:uridine 5'-phosphotransferase (2.7.1.48)
   dTTP(4-) + uridine -> dTDP(3-) + H+ + UMP(2-)  (cytosol)
   Genes: XP_007694713.1
   KEGG R02097

31. ITP:uridine 5'-phosphotransferase (2.7.1.48)
   ITP(4-) + uridine -> H+ + IDP(3-) + UMP(2-)  (cytosol)
   Genes: XP_007694713.1
   KEGG R00970

32. dATP:uridine 5'-phosphotransferase (2.7.1.48)
   dATP(4-) + uridine -> dADP(3-) + H+ + UMP(2-)  (cytosol)
   Genes: XP_007694713.1
   KEGG R01549

33. ATP:uridine 5'-phosphotransferase (2.7.1.48)
   ATP(4-) + uridine -> ADP(3-) + H+ + UMP(2-)  (cytosol)
   Genes: XP_007694713.1
   KEGG R00964

34. GTP:uridine 5'-phosphotransferase (2.7.1.48)
   GTP(4-) + uridine -> GDP(3-) + H+ + UMP(2-)  (cytosol)
   Genes: XP_007694713.1
   KEGG R00968

35. dTTP nucleotidohydrolase (3.6.1.5)
   dTTP(4-) + water -> dTDP(3-) + H+ + hydrogenphosphate  (cytosol)
   Genes: XP_007695051.1
   KEGG R02095

36. CDP phosphohydrolase (3.6.1.5)
   CTP(4-) + water -> CDP(3-) + H+ + hydrogenphosphate  (cytosol)
   Genes: XP_007695051.1
   KEGG R00514

37. CDP phosphohydrolase (3.6.1.5)
   CDP(3-) + water -> CMP(2-) + H+ + hydrogenphosphate  (cytosol)
   Genes: XP_007695051.1
   KEGG R00514

38. UTP phosphohydrolase (3.6.1.5|3.6.1.39)
   water + UTP(4-) -> H+ + hydrogenphosphate + UDP(3-)  (cytosol)
   Genes: XP_007695051.1
   KEGG R00159

39. UTP:L-glutamine amido-ligase (ADP-forming) (6.3.4.2)
   ATP(4-) + L-glutamine zwitterion + water + UTP(4-) -> ADP(3-) + CTP(4-) + L-glutamate + 2 H+ + hydrogenphosphate  (cytosol)
   Genes: XP_007700481.1
   KEGG R00573

40. dUTP nucleotidohydrolase (3.6.1.9|3.6.1.19|3.6.1.23)
   dUTP(4-) + water -> dUMP(2-) + H+ + diphosphate(3-)  (cytosol)
   Genes: XP_007701235.1
   KEGG R02100

41. 5.10-Methylenetetrahydrofolate:dUMP C-methyltransferase (2.1.1.45)
   dUMP(2-) + (6R)-5,10-methylenetetrahydrofolate(2-) -> dihydrofolate(2-) + dTMP(2-)  (cytosol)
   Genes: XP_007699354.1
   KEGG R02101

42. UMP/CMP kinase (2.7.4.14|2.7.4.4)
   ATP(4-) + UMP(2-) -> ADP(3-) + UDP(3-)  (mitochondrion)
   Genes: XP_007702209.1
   KEGG R00158

43. ATP:UDP phosphotransferase (2.7.4.6)
   ATP(4-) + UDP(3-) <-> ADP(3-) + UTP(4-)  (mitochondrion)
   Genes: XP_007696433.1
   KEGG R00156

44. uracil hydro-lyase (adding D-ribose 5-phosphate pseudouridine-5'-phosphate-forming) (4.2.1.70), EC 5.4.99.-, 5.4.99.25, 5.4.99.44, 5.4.99.45
   aldehydo-D-ribose 5-phosphate(2-) + uracil -> water + pseudouridine 5'-phosphate(2-)  (cytosol)
   Genes: XP_007699696.1
   KEGG R01055

45. HCO3-:L-glutamine amido-ligase (ADP-forming. carbamate-phosphorylating) (6.3.5.5)
   2 ATP(4-) + L-glutamine zwitterion + water + hydrogencarbonate -> 2 ADP(3-) + carbamoyl phosphate(2-) + L-glutamate + 2 H+ + hydrogenphosphate  (cytosol)
   Genes: XP_007694845.1
   KEGG R00575

46. carbamoyl-phosphate:L-aspartate carbamoyltransferase (2.1.3.2)
   L-aspartate + carbamoyl phosphate(2-) -> N-carbamoyl-L-aspartate(2-) + H+ + hydrogenphosphate  (cytosol)
   Genes: XP_007694845.1
   KEGG R01397

47. (S)-dihydroorotate amidohydrolase (3.5.2.3)
   N-carbamoyl-L-aspartate(2-) + H+ <-> (S)-dihydroorotate + water  (cytosol)
   Genes: XP_007696906.1
   KEGG R01993

48. (S)-dihydroorotate:quinone oxidoreductase (1.3.5.2)
   (S)-dihydroorotate [cytosol] + ubiquinone-6 [mitochondrion] -> orotate [cytosol] + ubiquinol-6 [mitochondrion]
   Genes: XP_007699125.1
   KEGG R01868

49. (S)-dihydroorotate:quinone oxidoreductase (1.3.98.1)
   (S)-dihydroorotate + fumarate(2-) -> orotate + succinate(2-)  (cytosol)
   Genes: XP_007702826.1
   KEGG R01867

50. deoxycytidine aminohydrolase (3.5.4.5)
   2'-deoxycytidine + water + H+ -> 2'-deoxyuridine + ammonium  (cytosol)
   Genes: XP_007701170.1
   KEGG R02485

Genes: XP_007695503.1, XP_007699125.1, XP_007702826.1, XP_007696478.1, XP_007699354.1, XP_007694845.1, XP_007697682.1, XP_007697289.1, XP_007699137.1, XP_007694713.1, XP_007702209.1, XP_007696433.1, XP_007695691.1, XP_007696906.1, XP_007701170.1, XP_007701235.1, XP_007695051.1, XP_007699696.1, XP_007700481.1

Subsystem: Pyrimidine metabolism